Tricarboxylic acid cycle in Methanocaldococcus vulcanius M7

Class: Carbohydrate metabolism. Proteins placed by automatic annotation (unreviewed entries).

Sub-pathway: succinate from succinyl-CoA (ligase route)
Step 1 of 1: succinate--CoA ligase (ADP-forming) (EC 6.2.1.5); succinate--CoA ligase (GDP-forming) (EC 6.2.1.4). Genes: sucC (Metvu_1599, C9RDS3), sucD (Metvu_0393, C9RFA4)
  succinate + ATP + CoA = succinyl-CoA + ADP + phosphate [RHEA:17661]
  GTP + succinate + CoA = succinyl-CoA + GDP + phosphate [RHEA:22120]
